Coenzyme metabolism > tetrapyrrol biosynthesis > protoporphyrin IX formation > uroporphyrinogen III decarboxylase
Trochodendron aralioides, MapMan bin assignment (PLAZA 5.0)

Identifier: 7.12.4.1
Parent bin: Coenzyme metabolism > tetrapyrrol biosynthesis > protoporphyrin IX formation

Genes assigned to this bin (3):
- TAR623G1382
- TAR629G0962
- TAR636G2811
